# Pentose and glucuronate interconversions - Streptomyces sirii
KEGG pathway ssir00040
Organism: Streptomyces sirii (Prokaryotes > Bacteria > Actinomycetota > Streptomyces)
Genes are placed on KEGG's reference pathway by orthology. The organism may not use every step.
Only part of this genome's gene assignments is listed here.
Class: Metabolism > Carbohydrate metabolism

Reactions
D-Glucose 1-phosphate => UDP-glucose. UTP + D-Glucose 1-phosphate <=> Diphosphate + UDP-glucose (R00289, EC 2.7.7.9). Catalysed by UTP--glucose-1-phosphate uridylyltransferase: galU (WAB15_17630).
D-Xylose <=> D-Xylulose (R01432, EC 5.3.1.5). Catalysed by xylose isomerase: xylA (WAB15_34335).
D-Ribulose 5-phosphate <=> D-Xylulose 5-phosphate (R01529, EC 5.1.3.1). Catalysed by ribulose-phosphate 3-epimerase: rpe (WAB15_08205).
